DUMP biosynthesis in Neomicrococcus aestuarii

Class: Pyrimidine metabolism. Proteins placed by automatic annotation (unreviewed entries).

Sub-pathway: dUMP from dCTP
Step 1 of 1: dCTP deaminase (dUMP-forming) (EC 3.5.4.30). Genes: dcd (BHE16_10445, A0A1L2ZQ82)
  dCTP + 2 H2O = dUMP + NH4(+) + diphosphate [RHEA:19205]

Sub-pathway: dUMP from dCTP (dUTP route)
Step 2 of 2: dUTP diphosphatase (EC 3.6.1.23). Genes: dut (BHE16_00660, A0A1L2ZKW1)
  dUTP + H2O = dUMP + diphosphate + H(+) [RHEA:10248]
